One subsystem of Path2Models BMID000000141736, a genome-scale metabolic model of Sclerotinia sclerotiorum (strain ATCC 18683 / 1980 / Ss-1): 1 reaction and 1 gene.
The model assigns no subsystems; reactions are grouped by the KEGG pathway of their KEGG reaction, so a group may be only a fragment of its pathway. Arrows are two-way because the pipeline did not curate directions.

reaction | equation | compartment | EC | gene rule | PMID
dTDPglucose 4,6-hydro-lyase | H2O + dTDP-4-dehydro-6-deoxy-alpha-D-glucose <=> dTDP-alpha-D-glucose | intracellular | 4.2.1.46 | SS1G_00646 | -

Subsystem: Polyketide sugar unit biosynthesis